XMP biosynthesis via salvage pathway in Gluconobacter wancherniae NBRC 103581

Class: Purine metabolism. Proteins placed by automatic annotation (unreviewed entries).

Sub-pathway: XMP from xanthine
Step 1 of 1: xanthine phosphoribosyltransferase (EC 2.4.2.22); hypoxanthine phosphoribosyltransferase (EC 2.4.2.8). Genes: gpt (GWA01_13580, A0A511AZI3)
  XMP + diphosphate = xanthine + 5-phospho-alpha-D-ribose 1-diphosphate [RHEA:10800]
  GMP + diphosphate = guanine + 5-phospho-alpha-D-ribose 1-diphosphate [RHEA:25424]
  IMP + diphosphate = hypoxanthine + 5-phospho-alpha-D-ribose 1-diphosphate [RHEA:17973]
